Photosynthesis > photophosphorylation > chlororespiration > NADH dehydrogenase-like (NDH) complex
Dioscorea dumetorum, MapMan bin assignment (PLAZA 5.0)

Identifier: 1.1.8.1
Parent bin: Photosynthesis > photophosphorylation > chlororespiration
Child terms with annotated genes: Photosynthesis > photophosphorylation > chlororespiration > NADH dehydrogenase-like (NDH) complex > membrane subcomplex M (2); Photosynthesis > photophosphorylation > chlororespiration > NADH dehydrogenase-like (NDH) complex > subcomplex A (11); Photosynthesis > photophosphorylation > chlororespiration > NADH dehydrogenase-like (NDH) complex > subcomplex B (7); Photosynthesis > photophosphorylation > chlororespiration > NADH dehydrogenase-like (NDH) complex > lumen subcomplex L (3); Photosynthesis > photophosphorylation > chlororespiration > NADH dehydrogenase-like (NDH) complex > electron donor-binding subcomplex E (4); Photosynthesis > photophosphorylation > chlororespiration > NADH dehydrogenase-like (NDH) complex > assembly and maintenance (21)

Photosynthesis > photophosphorylation > chlororespiration > NADH dehydrogenase-like (NDH) complex > membrane subcomplex M (2):
DDU581G0012, DDU747G0002

Photosynthesis > photophosphorylation > chlororespiration > NADH dehydrogenase-like (NDH) complex > subcomplex A (11):
- DDU125G0003
- DDU252G0050
- DDU272G0202
- DDU272G0305
- DDU274G0630
- DDU278G0026
- DDU440G0023
- DDU581G0012
- DDU613G0622
- DDU643G0058
- DDU739G0485

Photosynthesis > photophosphorylation > chlororespiration > NADH dehydrogenase-like (NDH) complex > subcomplex B (7):
DDU051G0001 DDU274G0645 DDU430G0170 DDU274G0531 DDU643G0019 DDU430G0021 DDU049G0386

Photosynthesis > photophosphorylation > chlororespiration > NADH dehydrogenase-like (NDH) complex > lumen subcomplex L (3):
- DDU274G0626
- DDU270G0012
- DDU274G0490

Photosynthesis > photophosphorylation > chlororespiration > NADH dehydrogenase-like (NDH) complex > electron donor-binding subcomplex E (4):
- DDU440G0152
- DDU526G0124
- DDU556G0427
- DDU775G0060

Photosynthesis > photophosphorylation > chlororespiration > NADH dehydrogenase-like (NDH) complex > assembly and maintenance (21):
DDU045G0013, DDU185G0015, DDU205G0001, DDU235G0004, DDU272G0418, DDU273G0410, DDU274G0222, DDU274G0645, DDU292G0009, DDU407G0055, DDU469G0404, DDU479G0070, DDU500G0078, DDU500G0290, DDU509G0137, DDU565G0267, DDU681G0029, DDU693G0434, DDU732G0075, DDU834G0007, DDU866G0033
